Ubiquitin-Mediated Degradation of Phosphorylated Cdc25A

Organism: Bos taurus
Source: Reactome R-BTA-69601

Inferred computationally, by protein orthology, from the curated human pathway; names of forms and residue numbers follow that pathway's proteins.

Part of: p53-Independent G1/S DNA Damage Checkpoint

PMID: 21252624, 19734889, 10828887, 18167338, 14603323, 11256629, 14681206, 11698191, 23495935, 11298456, 20348946, 10827953, 12963847

Steps, following the curated links (steps without a link are placed after those that make their inputs):

1. PLK3 phosphorylates CDC25A
Reaction: ATP + CDC25A → phospho-CDC25A {O-phospho-L-threonine at 80} + ADP
Takes place in: nucleoplasm
Catalyst: PLK3, protein serine/threonine kinase activity (EC 2.7.11.-)
PMID: 21376736, 18167338
Leads to: step 2

2. GSK3B phosphorylates CDC25A
Reaction: ATP + phospho-CDC25A {O-phospho-L-threonine at 80} → phospho-CDC25A {O-phospho-L-serine at 76, O-phospho-L-threonine at 80} + ADP
Takes place in: nucleoplasm
Catalyst: GSK3B, protein serine/threonine kinase activity (EC 2.7.11.-)
PMID: 18167338, 20348946
Leads to: step 4, step 5

3. Phosphorylation of CDC25A by p38 MAPK
Reaction: 2 ATP + CDC25A → phospho-CDC25A {O-phospho-L-serine at 76, O-phospho-L-serine at 124} + 2 ADP
Takes place in: nucleoplasm
Catalyst: p-MAPK11/p-MAPK14, protein serine/threonine kinase activity (EC 2.7.11.-)
Where:
  p-MAPK11/p-MAPK14 = any of p-T180,Y182-MAPK11, p-T180,Y182-MAPK14
  p-T180,Y182-MAPK11: with O-phospho-L-threonine at 180, O4'-phospho-L-tyrosine at 182
  p-T180,Y182-MAPK14: with O-phospho-L-threonine at 180, O4'-phospho-L-tyrosine at 182
PMID: 19244340, 12963847
Leads to: step 4, step 5

4. Casein kinase I phosphorylates CDC25A
Reaction: 2 ATP + phospho-CDC25A {O-phospho-L-serine at 76, O-phospho-L-serine at 124, O-phospho-L-serine at 178, O-phospho-L-serine at 279, O-phospho-L-serine at 293} → phospho-CDC25A {O-phospho-L-serine at 76, O-phospho-L-serine at 79, O-phospho-L-serine at 82, O-phospho-L-serine at 124, O-phospho-L-serine at 178, O-phospho-L-serine at 279, O-phospho-L-serine at 293} + 2 ADP
Takes place in: nucleoplasm
Catalyst: CSNK1A1,CSNK1E, protein serine/threonine kinase activity (active unit: CSNK1A1,CSNK1E) (EC 2.7.11.-)
Where:
  CSNK1A1,CSNK1E = any of CSNK1A1, CSNK1E
PMID: 21252624, 20348946
Leads to: step 6

5. NEK11 phosphorylates CDC25A
Reaction: 3 ATP + phospho-CDC25A {O-phospho-L-serine at 76, O-phospho-L-serine at 124, O-phospho-L-serine at 178, O-phospho-L-serine at 279, O-phospho-L-serine at 293} → phospho-CDC25A {O-phospho-L-serine at 76, O-phospho-L-serine at 79, O-phospho-L-serine at 82, O-phospho-L-serine at 88, O-phospho-L-serine at 124, O-phospho-L-serine at 178, O-phospho-L-serine at 279, O-phospho-L-serine at 293} + 3 ADP
Takes place in: nucleoplasm
Catalyst: phospho-NEK11, protein serine/threonine kinase activity (active unit: phospho-NEK11) (EC 2.7.11.-)
Where:
  phospho-NEK11: with O-phospho-L-serine at 273
PMID: 18480045, 14681206, 12759351, 19734889, 18167338, 20090422, 14603323, 12963847
Leads to: step 6

6. Ubiquitination of phosphorylated CDC25A
Reaction: 3 Ubiquitin + phospho-CDC25A {O-phospho-L-serine at 76, O-phospho-L-serine at 79, O-phospho-L-serine at 82, O-phospho-L-serine at 88, O-phospho-L-serine at 124, O-phospho-L-serine at 178, O-phospho-L-serine at 279, O-phospho-L-serine at 293} → phospho-CDC25A {O-phospho-L-serine at 76, O-phospho-L-serine at 79, O-phospho-L-serine at 82, O-phospho-L-serine at 88, O-phospho-L-serine at 124, O-phospho-L-serine at 178, O-phospho-L-serine at 279, O-phospho-L-serine at 293, ubiquitinylated lysine}
Takes place in: nucleoplasm
Catalyst: SCF-BTrCP1,2, ubiquitin-protein transferase activity (active unit: A0A3Q1LNF8) (EC 6.3.2.19)
Where:
  Ubiquitin = any of UBB(1-76), UBA52(1-76), RPS27A(1-76), UBC(1-76)
  SCF-BTrCP1,2 = any of BTRC:SKP1:RBX1:CUL1, SCF-FBXW11
  BTRC:SKP1:RBX1:CUL1 = complex of SKP1, Ghost homologue of BTRC, CUL1, A0A3Q1LNF8
  SCF-FBXW11 = complex of SKP1, Ghost homologue of FBXW11, CUL1, A0A3Q1LNF8
PMID: 14681206, 21252624, 14752276, 19734889, 15845771, 12234927, 14603323, 20348946, 10827953, 34156324
Leads to: step 7

7. Proteolytic degradation of ubiquitinated-Cdc25A
Reaction: phospho-CDC25A {O-phospho-L-serine at 76, O-phospho-L-serine at 79, O-phospho-L-serine at 82, O-phospho-L-serine at 88, O-phospho-L-serine at 124, O-phospho-L-serine at 178, O-phospho-L-serine at 279, O-phospho-L-serine at 293, ubiquitinylated lysine} → 3 Ubiquitin
Takes place in: nucleoplasm
Catalyst: 26S proteasome, endopeptidase activity
Where:
  26S proteasome = complex of 20S core particle, 19S regulatory particle
  20S core particle = complex of 2 20S CP outer ring, 2 20S CP inner ring
  20S CP outer ring = complex of PSMA1, PSMA4, PSMA2, PSMA3, PSMA5, PSMA6, PSMA7
  20S CP inner ring = complex of PSMB5, PSMB4, PSMB1(29-241), PSMB2, PSMB3, PSMB6, PSMB7(44-277)
  19S regulatory particle = complex of 19S RP lid, 19S RP base
  19S RP lid = complex of 19S RP lid particle 2, PSMD8
  19S RP lid particle 2 = complex of 19S RP Lid Module 1, 19S RP lid particle 3
  19S RP Lid Module 1 = complex of PSMD7:PSMD12:PSMD13:PSMD14, PSMD11
  PSMD7:PSMD12:PSMD13:PSMD14 = complex of PSMD13, PSMD7, PSMD14, PSMD12
  19S RP lid particle 3 = complex of PSMD3, Ghost homologue of SEM1, PSMD6
  19S RP base = complex of PSMC4:PSMC5, ADRM1, PSMC2:PSMC1:PSMD2, PSMD1, PSMC3:PSMC6
  PSMC4:PSMC5 = complex of PSMC4, PSMC5
  PSMC2:PSMC1:PSMD2 = complex of PSMC2:PSMC1, PSMD2
  PSMC2:PSMC1 = complex of PSMC1, PSMC2
  PSMC3:PSMC6 = complex of PSMC3, PSMC6
PMID: 21252624, 17532163, 12676925, 32242037, 14603323, 10827953

8. Phosphorylation of CDC25A by CHEK2
Reaction: 3 ATP + CDC25A → phospho-CDC25A {O-phospho-L-serine at 124, O-phospho-L-serine at 178, O-phospho-L-serine at 293} + 3 ADP
Takes place in: nucleoplasm
Catalyst: phospho-CHEK2 {O-phospho-L-threonine at 68, O-phospho-L-serine at 379, O-phospho-L-threonine at 383, O-phospho-L-threonine at 387}, protein serine/threonine kinase activity (EC 2.7.11.-)
PMID: 18480045, 12759351, 12399544, 11298456, 12676583
Follows, from another pathway: Phosphorylation and activation of CHEK2 by ATM (in G2/M DNA damage checkpoint); p-T68-CHEK2 autophosphorylates (in G2/M DNA damage checkpoint)

Genes (47): A0A3Q1LNF8, ADRM1, CDC25A, CHEK2, CSNK1A1, CSNK1E, CUL1, GSK3B, MAPK11, MAPK14, NEK11, PLK3, PSMA1, PSMA2, PSMA3, PSMA4, PSMA5, PSMA6, PSMA7, PSMB1, PSMB2, PSMB3, PSMB4, PSMB5, PSMB6, PSMB7, PSMC1, PSMC2, PSMC3, PSMC4, PSMC5, PSMC6, PSMD1, PSMD11, PSMD12, PSMD13, PSMD14, PSMD2, PSMD3, PSMD6, PSMD7, PSMD8, RPS27A, SKP1, UBA52, UBB, UBC